A KEGG organism pathway
Organism: Phragmites australis (common reed) (Eukaryotes > Plants > Monocots > Grass family)
Genes are placed on KEGG's reference pathway by orthology. The organism may not use every step.

Genes
133884641: DNA-directed RNA polymerase I subunit 1 [K02999; EC 2.7.7.6]
133915602: DNA-directed RNA polymerase I subunit RPA12 [K03000]
133907049: DNA-directed RNA polymerase I subunit 2 [K03002; EC 2.7.7.6]
133896216: DNA-directed RNA polymerase II subunit RPB1-like [K03006; EC 2.7.7.6]
133898706: DNA-directed RNA polymerase II subunit RPB1 isoform X1 [K03006; EC 2.7.7.6]
133892589: DNA-directed RNA polymerases I, II, and III subunit RPABC4 [K03009]
133912948: DNA-directed RNA polymerase II subunit RPB2 [K03010; EC 2.7.7.6]
133915801: LOW QUALITY PROTEIN: DNA-directed RNA polymerase II subunit RPB2-like [K03010; EC 2.7.7.6]
133924484: DNA-directed RNA polymerase III subunit 1 isoform X1 [K03018; EC 2.7.7.6]
133919493: DNA-directed RNA polymerase III subunit RPC11 [K03019]
133922879: DNA-directed RNA polymerase III subunit 2 [K03021; EC 2.7.7.6]
133908477: DNA-directed RNA polymerase III subunit RPC3 [K03023]
133891725: DNA-directed RNA polymerase III subunit RPC7 [K03024]
133909351: uncharacterized protein LOC133909351 isoform X1 [K03026]
133890831: DNA-directed RNA polymerases I and III subunit RPAC1 [K03027]
133885621: LOW QUALITY PROTEIN: DNA-directed RNA polymerase subunit beta''-like [K03046; EC 2.7.7.6]
133895286: DNA-directed RNA polymerase III subunit RPC5 [K14721]
133888046: DNA-directed RNA polymerase IV subunit 1 isoform X1 [K16250; EC 2.7.7.6]
133918377: DNA-directed RNA polymerase V subunit 1-like [K16251; EC 2.7.7.6]
133922656: DNA-directed RNA polymerase V subunit 1-like [K16251; EC 2.7.7.6]
133887914: DNA-directed RNA polymerases IV and V subunit 2-like isoform X1 [K16252; EC 2.7.7.6]
133894831: DNA-directed RNA polymerases IV and V subunit 2-like [K16252; EC 2.7.7.6]
133925088: DNA-directed RNA polymerases IV and V subunit 2-like isoform X1 [K16252; EC 2.7.7.6]
133904263: DNA-directed RNA polymerase III subunit RPC9 [K25304]

This pathway is RNA polymerase - Phragmites australis (common reed).
KEGG pathway paua03020
Class: Genetic Information Processing > Transcription
